MapMan bin: Nucleotide metabolism > purines > ribonucleotide (RN) anabolism > aminoimidazole RN synthase
Species: Triticum aestivum
Database: MapMan bin assignment (PLAZA 5.0)
Identifier: 6.1.1.5
Parent bin: Nucleotide metabolism > purines > ribonucleotide (RN) anabolism

Genes assigned to this bin (6):
LOC123087814, LOC123106570, LOC123114113, LOC123115687, LOC123123600, LOC123124354
